One subsystem of AGORA2 Actinobacillus pleuropneumoniae serovar 9 str CVJ13261, a genome-scale metabolic model of Actinobacillus pleuropneumoniae serovar 9 str CVJ13261, version 2.01: 17 reactions and 10 genes.

reaction | equation | compartment | EC | gene rule | PMID
8-amino-7-oxononanoate synthase | L-alanine + proton + Pimeloyl-CoA ⇌ 8-Amino-7-oxononanoate + Carbon dioxide + Coenzyme A | cytosol | 2.3.1.47 | - | -
adenosylmethionine-8-amino-7-oxononanoate transaminase | 8-Amino-7-oxononanoate + S-Adenosyl-L-methionine ⇌ S-Adenosyl-4-methylthio-2-oxobutanoate + 7,8-Diaminononanoate | cytosol | 2.6.1.62 | 754258.3.1060.peg | -
dethiobiotin synthase | ATP + Carbon dioxide + 7,8-Diaminononanoate → ADP + Dethiobiotin + 3 proton + hydrogenphosphate | cytosol | 6.3.3.3 | 754258.3.1056.peg or 754258.3.675.peg | -
Biotin synthase | S-Adenosyl-L-methionine + Dethiobiotin + Sulfur → Biotin + 5-Deoxyadenosine + proton + L-methionine | cytosol | 2.8.1.6 | 754258.3.140.peg | -
Biotin-amide amidohydrolase | Biotin amide + Water ⇌ Biotin + Ammonium | cytosol | - | APPSER9_RS05880 or argE | -
biotin-carboxyl-carrier-protein:carbon-dioxide ligase (ADP-forming) | Holocarboxylase (biotin covalent bound to Lys residue of apoC) + ATP + Bicarbonate → ADP + Carboxybiotin-carboxyl-carrier protein + proton + hydrogenphosphate | cytosol | - | unknown genes and APPSER9_RS09890 and APPSER9_RS09895) or purK | -
Biotinidase (Biotin) | Biocytin + Water → Biotin + L-lysine | cytosol | 3.5.1.12 | argE or APPSER9_RS05880 | -
Malonyl-CoA methyltransferase BioC | S-Adenosyl-L-methionine + Malonyl-CoA → S-Adenosyl-L-homocysteine + Malonyl-CoA methyl ester | cytosol | 2.1.1.197 | - | -
Malonyl-CoA condensation catalyzed by FabH | proton + Malonyl-[acyl-carrier protein] + Malonyl-CoA methyl ester → 3-ketoglutaryl-ACP methyl ester + Carbon dioxide + Coenzyme A | cytosol | - | - | -
3-ketoacyl-ACP-reductase (FabG) | 3-ketoglutaryl-ACP methyl ester + proton + Nicotinamide adenine dinucleotide phosphate - reduced → 3-hydroxyglutaryl-ACP methyl ester + Nicotinamide adenine dinucleotide phosphate | cytosol | - | - | -
3-hydroxyacyl-ACP-dehydratase (FabZ) | 3-hydroxyglutaryl-ACP methyl ester → Enoylglutaryl-ACP methyl ester + Water | cytosol | - | - | -
Enoyl-ACP-reductase (FabI) | Enoylglutaryl-ACP methyl ester + proton + Nicotinamide adenine dinucleotide phosphate - reduced → Glutaryl-ACP methyl ester + Nicotinamide adenine dinucleotide phosphate | cytosol | - | - | -
Glutaryl-ACP condensation catalyzed by FabB or FabF | Glutaryl-ACP methyl ester + proton + Malonyl-[acyl-carrier protein] → 3-ketopimeloyl-ACP methyl ester + acyl carrier protein + Carbon dioxide | cytosol | - | - | -
3-ketoacyl-ACP-reductase (FabG) | 3-ketopimeloyl-ACP methyl ester + proton + Nicotinamide adenine dinucleotide phosphate - reduced → 3-hydroxypimeloyl-ACP methyl ester + Nicotinamide adenine dinucleotide phosphate | cytosol | - | - | -
3-hydroxyacyl-ACP-dehydratase (FabZ) | 3-hydroxypimeloyl-ACP methyl ester → Enoylpimeloyl-ACP methyl ester + Water | cytosol | - | - | -
Enoyl-ACP-reductase (FabI) | Enoylpimeloyl-ACP methyl ester + proton + Nicotinamide adenine dinucleotide phosphate - reduced → Nicotinamide adenine dinucleotide phosphate + Pimeloyl-ACP methyl ester | cytosol | - | - | -
Cleavage of ester from pimeloyl-ACP methyl ester (BioH) | Water + Pimeloyl-ACP methyl ester → proton + methanol + Pimeloyl-ACP | cytosol | 3.1.1.85 | 754258.3.1058_7.peg | -

Subsystem: Biotin metabolism